FAD biosynthesis in Candidatus Nitrospira inopinata

Class: Cofactor biosynthesis. Proteins placed by automatic annotation (unreviewed entries).

Sub-pathway: FAD from FMN
Step 1 of 1: FAD synthase (EC 2.7.7.2); riboflavin kinase (EC 2.7.1.26). Genes: ribF (NITINOP_2482, A0A0S4KW98)
  FMN + ATP + H(+) = FAD + diphosphate [RHEA:17237]
  riboflavin + ATP = FMN + ADP + H(+) [RHEA:14357]
